Phosphonate and phosphinate metabolism - Esox lucius (northern pike)
KEGG pathway els00440
Organism: Esox lucius (northern pike) (Eukaryotes > Animals > Fishes > other Teleostei)
The steps and any description are KEGG's general ones. This genome's genes are matched to them by orthology.
Class: Metabolism > Metabolism of other amino acids

[Reactions]
2-Aminoethylphosphonate => CMP-2-aminoethylphosphonate. CTP + 2-Aminoethylphosphonate <=> Diphosphate + CMP-2-aminoethylphosphonate (R04247, EC 2.7.7.14). Catalysed by ethanolamine-phosphate cytidylyltransferase: pcyt2 (105012034), 105013038.
CMP-2-aminoethylphosphonate => Diacylglyceryl-2-aminoethylphosphonate. CMP-2-aminoethylphosphonate + 1,2-Diacyl-sn-glycerol <=> CMP + Diacylglyceryl-2-aminoethylphosphonate (R04920, EC 2.7.8.1). Catalysed by ethanolaminephosphotransferase: selenoi (105030431); choline/ethanolamine phosphotransferase: 105013905, cept1b (105016824).
N-Trimethyl-2-aminoethylphosphonate => CMP-N-trimethyl-2-aminoethylphosphonate. CTP + N-Trimethyl-2-aminoethylphosphonate <=> Diphosphate + CMP-N-trimethyl-2-aminoethylphosphonate (R02590, EC 2.7.7.15). Catalysed by choline-phosphate cytidylyltransferase: pcyt1b (105019628), pcyt1aa (105021135), pcyt1bb (105027695).
CMP-N-trimethyl-2-aminoethylphosphonate => Diacylglyceryl-N-trimethyl-2-aminoethylphosphonate. CMP-N-trimethyl-2-aminoethylphosphonate + 1,2-Diacyl-sn-glycerol <=> CMP + Diacylglyceryl-N-trimethyl-2-aminoethylphosphonate (R04922, EC 2.7.8.2). Catalysed by diacylglycerol cholinephosphotransferase: chpt1 (105030153); choline/ethanolamine phosphotransferase: 105013905, cept1b.
